MapMan bin: Protein biosynthesis > mRNA quality control > Exon Junction complex (EJC) > peripheral components
Species: Amborella trichopoda
Database: MapMan bin assignment (PLAZA 5.0)
Identifier: 17.3.1.2
Parent bin: Protein biosynthesis > mRNA quality control > Exon Junction complex (EJC)
Child terms with annotated genes: Protein biosynthesis > mRNA quality control > Exon Junction complex (EJC) > peripheral components > component RNPS1 (1); Protein biosynthesis > mRNA quality control > Exon Junction complex (EJC) > peripheral components > component SRm160 (1); Protein biosynthesis > mRNA quality control > Exon Junction complex (EJC) > peripheral components > component PYM (1); Protein biosynthesis > mRNA quality control > Exon Junction complex (EJC) > peripheral components > component ACINUS (6); Protein biosynthesis > mRNA quality control > Exon Junction complex (EJC) > peripheral components > component PININ (1)

Protein biosynthesis > mRNA quality control > Exon Junction complex (EJC) > peripheral components > component RNPS1 (1):
ATR1136G058

Protein biosynthesis > mRNA quality control > Exon Junction complex (EJC) > peripheral components > component SRm160 (1):
- ATR0559G187

Protein biosynthesis > mRNA quality control > Exon Junction complex (EJC) > peripheral components > component PYM (1):
ATR0684G092

Protein biosynthesis > mRNA quality control > Exon Junction complex (EJC) > peripheral components > component ACINUS (6):
- ATR0829G029
- ATR0307G099
- ATR0584G055
- ATR0564G189
- ATR0584G106
- ATR0118G020

Protein biosynthesis > mRNA quality control > Exon Junction complex (EJC) > peripheral components > component PININ (1):
- ATR0121G012
